Cellular respiration > oxidative phosphorylation > cytochrome c reductase complex > peptidase component MPP heterodimer > subunit beta
Fragaria vesca, MapMan bin assignment (PLAZA 5.0)

Identifier: 2.4.3.3.2
Parent bin: Cellular respiration > oxidative phosphorylation > cytochrome c reductase complex > peptidase component MPP heterodimer

Genes assigned to this bin (1):
- FvH4_6g47100
